Organism: Pseudomonas panipatensis. Proteins placed by automatic annotation (unreviewed entries).

Member: phosphatidylglycerol--prolipoprotein diacylglyceryl transferase (EC 2.5.1.145). Genes: lgt (SAMN05216272_108152, A0A1G8JZH5), lgt (SAMN05216272_11650, A0A1G8MQX0)
  L-cysteinyl-[prolipoprotein] + a 1,2-diacyl-sn-glycero-3-phospho-(1'-sn-glycerol) = an S-1,2-diacyl-sn-glyceryl-L-cysteinyl-[prolipoprotein] + sn-glycerol 1-phosphate + H(+) [RHEA:56712]

Pathway: lipoprotein biosynthesis (diacylglyceryl transfer) (protein modification) in Pseudomonas panipatensis.
